AMP biosynthesis via salvage pathway in Mesomycoplasma flocculare ATCC 27399

Class: Purine metabolism. Proteins placed by automatic annotation (unreviewed entries).

Sub-pathway: AMP from ADP
Step 1 of 1: adenylate kinase (EC 2.7.4.3). Genes: adk (MYF_02410, A0A0A8E6Y5)
  AMP + ATP = 2 ADP [RHEA:12973]

Sub-pathway: AMP from adenine
Step 1 of 1: adenine phosphoribosyltransferase (EC 2.4.2.7). Genes: apt (MYF_00630, A0A0A8EBZ8)
  AMP + diphosphate = 5-phospho-alpha-D-ribose 1-diphosphate + adenine [RHEA:16609]
